Riboflavin metabolism - Bidens hawaiensis
KEGG pathway bhw00740
Organism: Bidens hawaiensis (Eukaryotes > Plants > Eudicots > Daisy family)
Derived from the reference map by orthology, which does not show that the pathway is active here.
Only part of this genome's gene assignments is listed here.
Class: Metabolism > Metabolism of cofactors and vitamins

[Reactions]
* GTP => 2,5-Diamino-6-(5-phospho-D-ribosylamino)pyrimidin-4(3H)-one. GTP + 4 H2O <=> Formate + 2,5-Diamino-6-(5-phospho-D-ribosylamino)pyrimidin-4(3H)-one + 2 Orthophosphate (R00425, EC 3.5.4.25). Catalysed by 3,4-dihydroxy 2-butanone 4-phosphate synthase / GTP cyclohydrolase II: 143546826.
* 5-Amino-6-(5'-phospho-D-ribitylamino)uracil => 5-Amino-6-(1-D-ribitylamino)uracil. 5-Amino-6-(5'-phospho-D-ribitylamino)uracil + H2O <=> 5-Amino-6-(1-D-ribitylamino)uracil + Orthophosphate (R07280, EC 3.1.3.104). Catalysed by 5-amino-6-(5-phospho-D-ribitylamino)uracil phosphatase: 143552269.
* D-Ribulose 5-phosphate => L-3,4-Dihydroxybutan-2-one 4-phosphate. D-Ribulose 5-phosphate <=> L-3,4-Dihydroxybutan-2-one 4-phosphate + Formate (R07281, EC 4.1.99.12). Catalysed by 3,4-dihydroxy 2-butanone 4-phosphate synthase / GTP cyclohydrolase II: 143546826.
* FMN => FAD. ATP + FMN <=> Diphosphate + FAD (R00161, EC 2.7.7.2). Catalysed by FAD synthetase: 143621482.
* FAD => FMN. FAD + H2O <=> AMP + FMN (R00160, EC 3.6.1.9). Catalysed by ectonucleotide pyrophosphatase/phosphodiesterase family member 1/3: 143578046.
